EMBL GEMs Catenuloplanes japonicus NRRL B 16061, a genome-scale metabolic model of Catenuloplanes japonicus NRRL B 16061: subsystems with one or two reactions
The model file names no subsystems; reactions are grouped by the subsystem or pathway that their identifiers have in BiGG, VMH, KEGG or MetaCyc, so a group may be only a fragment of its pathway.

1 2 Propanediol Catabolism
1. R Propane 1 2 diol dehydratase
   (R)-Propane-1,2-diol -> H2O + Propanal  (cytosol)
2. Methylmalonate-semialdehyde dehydrogenase (propanol), EC 1.2.1.87
   Coenzyme A + Nicotinamide adenine dinucleotide + Propanal <-> H+ + Nicotinamide adenine dinucleotide - reduced + Propanoyl-CoA  (cytosol)
   Genes: WP_033340455.1

Glycolysis
1. Dehydrogluconokinase, EC 2.7.1.13
   ATP + 2 H+ + 2-Dehydro-D-gluconate -> ADP + 6-Phospho-2-dehydro-D-gluconate  (cytosol)
   Genes: WP_033341538.1
2. Phosphogluconate 2 dehydrogenase, EC 1.1.1.43
   Nicotinamide adenine dinucleotide phosphate - reduced + 6-Phospho-2-dehydro-D-gluconate <-> 6-Phospho-D-gluconate + 2 H+ + Nicotinamide adenine dinucleotide phosphate  (cytosol)
   Genes: WP_033338729.1

Benzoate degradation
1. 3-oxoadipyl-CoA thiolase, EC 2.3.1.174
   Coenzyme A + 3-Oxoadipyl-CoA -> Acetyl-CoA + Succinyl-CoA  (cytosol)
   Genes: WP_033339510.1 or WP_033342491.1

Urea cycle and metabolism of amino groups
1. 4-Aminobutyraldehyde:NAD+ oxidoreductase, EC 1.2.1.3
   4-Aminobutanal + H2O + Nicotinamide adenine dinucleotide phosphate -> 4-Aminobutanoate + 2 H+ + Nicotinamide adenine dinucleotide phosphate - reduced  (cytosol)
   Genes: WP_033339676.1

Aminosugars metabolism
1. Phosphoacetylglucosamine mutase, EC 5.4.2.3
   N-Acetyl-D-glucosamine 6-phosphate <-> N-Acetyl-D-glucosamine 1-phosphate  (cytosol)
   Genes: WP_033346470.1

Pyruvate Met
1. Acylphosphatase (2), EC 3.6.1.7
   Acetyl phosphate + H2O -> Acetate + H+ + Phosphate  (cytosol)

Nucleotide Metabolism
1. Adenylate kinase (Inorganic triphosphate), EC 2.7.4.3
   AMP + Inorganic triphosphate <-> ADP + Diphosphate  (cytosol)
   Genes: WP_033342847.1
2. CTP synthase  NH3, EC 6.3.4.2
   ATP + Ammonium + UTP -> ADP + CTP + 2 H+ + Phosphate  (cytosol)
   Genes: WP_051799822.1 or WP_085067263.1

Nucleotides
1. Adenylate kinase (d form)
   DAMP + DATP <-> 2 DADP  (cytosol)
   Genes: WP_033342847.1
2. Sulfate adenylyltransferase, EC 2.7.7.4
   ATP + H+ + Sulfate -> Adenosine 5'-phosphosulfate + Diphosphate  (cytosol)
   Genes: WP_033343714.1 and WP_033343715.1

Purine synthesis
1. Adenosine kinase
   Adenosine + GTP -> AMP + GDP + H+  (cytosol)
   Genes: WP_033341200.1
2. Adenosine kinase
   Adenosine + DGTP -> AMP + DGDP + H+  (cytosol)
   Genes: WP_033341200.1

Transport of unknown mechanism
1. Acetamide transport, extracellular
   Acetamide [extracellular space] <-> Acetamide [cytosol]

Thiamine metabolism
1. 4 amino 5 hydroxymethyl 2 methylpyrimidine synthetase
   5-amino-1-(5-phospho-D-ribosyl)imidazole + 2 H+ -> 4-Amino-5-hydroxymethyl-2-methylpyrimidine + Glycolaldehyde + Phosphate  (cytosol)
   Genes: WP_033342836.1
2. Thiaminase, EC 3.5.99.2
   H2O + Thiamin -> 4-Amino-5-hydroxymethyl-2-methylpyrimidine + 4-Methyl-5-(2-hydroxyethyl)-thiazole + H+  (cytosol)

Coenzymes and prosthetic groups
1. 4 amino 5 hydroxymethyl 2 methylpyrimidine synthetase
   5-amino-1-(5-phospho-D-ribosyl)imidazole + H2O -> 4-Amino-5-hydroxymethyl-2-methylpyrimidine + Glycolaldehyde + 0.5 O2 + Phosphate  (cytosol)
   Genes: WP_033342836.1

IMP Biosynthesis
1. Phosphoribosylaminoimidazole carboxylase, EC 4.1.1.21
   5-amino-1-(5-phospho-D-ribosyl)imidazole + CO2 <-> 5-amino-1-(5-phospho-D-ribosyl)imidazole-4-carboxylate + H+  (cytosol)
   Genes: (WP_033339527.1 and WP_033339684.1) or (WP_033339527.1 and WP_051797764.1)

Stickland Reaction
1. D-alanine transaminase, EC 2.6.1.21
   2-Oxoglutarate + D-Alanine <-> D-Glutamate + Pyruvate  (cytosol)

Tryptophan metabolism
1. Aldehyde dehydrogenase (indole-3-acetaldehyde, NAD), EC 1.2.1.3
   H2O + Nicotinamide adenine dinucleotide + Indole 3 acetaldehyde -> 2 H+ + Nicotinamide adenine dinucleotide - reduced + Indole 3 acetate  (cytosol)
   Genes: WP_051798383.1
2. Tryptophan transaminase, EC 2.6.1.27
   2-Oxoglutarate + L-Tryptophan <-> L-Glutamate + Indolepyruvate  (cytosol)
   Genes: WP_033339330.1 or WP_033345305.1 or WP_033346078.1

Ubiquinone Biosynthesis
1. S-adenosylmethione:2-demthylmenaquinone methyltransferase (menaquinone 8)
   2-Demethylmenaquinone 8 + S-Adenosyl-L-methionine + H+ -> S-Adenosyl-L-homocysteine + Menaquinol 8  (cytosol)
   Genes: WP_085066343.1

Starch metabolism
1. Amylose hydrolysis by alpha-1,4-amylase
   199 H2O + Amylose (n=300 repeat units, alpha-1,4-glc) -> 100 D-Glucose + 100 Maltose  (extracellular space)
   Genes: WP_035087356.1

Alternate Carbon and Nitrogen source, Amines and Polyamines Metabolism
1. Betaine-aldehyde dehydrogenase, EC 1.2.1.8
   Betaine aldehyde + H2O + Nicotinamide adenine dinucleotide phosphate -> Glycine betaine + 2 H+ + Nicotinamide adenine dinucleotide phosphate - reduced  (cytosol)
   Genes: WP_033341895.1 or WP_033343091.1 or WP_033346343.1 or WP_033346353.1

Folate biosynthesis
1. Dihydroneopterin aldolase
   Dihydroneopterin -> Glycolaldehyde + 2 Amino 4 hydroxy 6 hydroxymethyl 7 8 dihydropteridine  (cytosol)

UTP/CTP de novo Synthesis
1. DHORD3, EC 1.3.3.1
   (S)-Dihydroorotate + Menaquinone 6 <-> Orotate + Menaquinol 6  (cytosol)
   Genes: WP_033341761.1

Riboflavin metabolism
1. GTP cyclohydrolase II
   GTP + 3 H2O -> Formate + 2 H+ + Diphosphate + 2 5 Diamino 6 hydroxy 4 5 phosphoribosylamino pyrimidine  (cytosol)
   Genes: WP_033341097.1 or WP_085066401.1 or WP_085066816.1
2. Diaminohydroxyphosphoribosylaminopyrimidine deaminase
   H+ + H2O + 2 5 Diamino 6 hydroxy 4 5 phosphoribosylamino pyrimidine -> 5-Amino-6-(5'-phosphoribosylamino)uracil + Ammonium  (cytosol)
   Genes: WP_033340321.1 or WP_085066575.1

Valine, leucine and isoleucine degradation
1. 3-hydroxyacyl-CoA dehydratase (3-hydroxyisobutyryl-CoA) (mitochondria), EC 4.2.1.17
   H2O + 2-Methylprop-2-enoyl-CoA -> (S)-3-Hydroxyisobutyryl-CoA  (cytosol)

Cellulose Metabolism
1. Endoglucanase (beta-1,4 glc) (extracellular)
   124 H2O + Celluose (n=500 repeating units, beta-1,4 glc) -> 125 Cellulose (n=4 repeating units)  (extracellular space)
   Genes: WP_051797804.1

Methane metabolism
1. Formate dehydrogenase, EC 1.2.1.2
   Formate + Nicotinamide adenine dinucleotide -> CO2 + Nicotinamide adenine dinucleotide - reduced  (cytosol)
   Genes: WP_033341898.1 or (WP_033337876.1 and WP_033345352.1)

Wood Ljungadhl Pathway
1. Formate Dehydrogenase(Ferredoxin dependent)
   CO2 + H+ + Ferredoxin (reduced form 4:2) -> Formate + Ferredoxin (oxidized form 4:2)  (cytosol)
   Genes: WP_033346017.1

Iron uptake and metabolism
1. Flavodoxin reductase (NADPH)
   2 Flavodoxin semi oxidized + Nicotinamide adenine dinucleotide phosphate - reduced -> 2 Flavodoxin reduced + H+ + Nicotinamide adenine dinucleotide phosphate  (cytosol)

Respiratory chain
1. FRDO, EC 1.18.1.2
   Nicotinamide adenine dinucleotide phosphate + Reduced ferredoxin <-> H+ + Nicotinamide adenine dinucleotide phosphate - reduced + Oxidized ferredoxin  (cytosol)
   Genes: WP_033343626.1 and WP_033343627.1

One carbon pool by folate
1. Glycine cleavage complex, EC 2.1.2.10
   5,6,7,8-Tetrahydrofolate + S Aminomethyldihydrolipoylprotein -> 5,10-Methylenetetrahydrofolate + Ammonium + Dihydrolipolprotein  (cytosol)
   Genes: WP_051798884.1

Glycogen Metabolism
1. Glycogen hydrolysis by samylases
   1124 H2O + Glycogen (n=1500 repeat units) (glc alpha 1,4/6 glc) -> 750 D-Glucose + 375 Maltose  (extracellular space)
   Genes: WP_035087356.1

Calvin cycle/Pentose phosphate pathway
1. Glyoxalase I; Ni-dependent, EC 4.4.1.5
   (R)-S-Lactoylglutathione <-> Reduced glutathione + Methylglyoxal  (cytosol)
   Genes: WP_033342523.1

Glutathione metabolism
1. Glutathione peridoxase, EC 1.11.1.9
   2 Reduced glutathione + Hydrogen peroxide -> Oxidized glutathione + 2 H2O  (cytosol)
   Genes: WP_033341240.1
2. Glutathione hydralase (periplasmic), EC 3.4.19, 3.4.19.13
   Reduced glutathione + H2O -> Cys-Gly + L-Glutamate  (cytosol)
   Genes: WP_085066826.1

Terpenoid backbone biosynthesis
1. Hydroxymethylglutaryl-CoA lyase, EC 4.1.3.4
   Hydroxymethylglutaryl CoA -> Acetoacetate + Acetyl-CoA  (cytosol)
   Genes: WP_033343396.1

Citrate cycle (TCA cycle)
1. Isocitrate dehydrogenase (NAD), EC 1.1.1.41
   Isocitrate + Nicotinamide adenine dinucleotide <-> 2-Oxoglutarate + CO2 + Nicotinamide adenine dinucleotide - reduced  (cytosol)
   Genes: WP_033341511.1

Channel-type facilitator
1. Potassium transport out via proton antiport
   Potassium [cytosol] + H+ [extracellular space] -> H+ [cytosol] + Potassium [extracellular space]
   Genes: WP_033343454.1 or WP_033346362.1 or WP_033346404.1 or WP_051800084.1 or WP_051800102.1
2. Nitrite transport, extracellular
   Nitrite [cytosol] -> Nitrite [extracellular space]
   Genes: WP_033344522.1

Laminarine Metabolism
1. Laminaribiase
   H2O + Laminaribiose -> 2 D-Glucose  (cytosol)
   Genes: WP_033340142.1 or WP_085066931.1
2. Laminarinase (extracellular)
   14 H2O + Laminarin (n=30 repeat units, beta -1,3 glc) -> 15 Laminaribiose  (extracellular space)
   Genes: WP_085067206.1

Inositol phosphate metabolism
1. Myo Inositol 1 phosphate synthase, EC 5.5.1.4
   D-Glucose 6-phosphate -> 1D-myo-Inositol 1-phosphate  (cytosol)
   Genes: WP_033345383.1 or WP_063746889.1

Inositol Metabolism
1. Methylmalonate-semialdehyde dehydrogenase (malonic semialdehyde), EC 1.2.1.27
   Coenzyme A + Malonate semialdehyde + Nicotinamide adenine dinucleotide -> Acetyl-CoA + CO2 + Nicotinamide adenine dinucleotide - reduced  (cytosol)
   Genes: WP_033340455.1

Sugar Metabolism
1. MOTS
   Maltoheptaose -> Maltooligosyltrehalose  (cytosol)
   Genes: WP_033345123.1
2. MOTH
   H2O + Maltooligosyltrehalose -> Maltopentaose + Trehalose  (cytosol)
   Genes: WP_033345122.1

Energy Metabolism
1. NADH dehydrogenase
   3 H+ [cytosol] + Nicotinamide adenine dinucleotide - reduced [cytosol] + Ubiquinone [cytosol] -> Nicotinamide adenine dinucleotide [cytosol] + 2 H+ [extracellular space] + Ubiquinol [cytosol]
   Genes: WP_063746864.1
2. Succinate dehydrogenase cytochrome b
   Flavin adenine dinucleotide reduced + Ubiquinone -> Flavin adenine dinucleotide oxidized + Ubiquinol  (cytosol)
   Genes: WP_033346575.1

NAD Metabolism
1. Nicotinate-mononucleotide adenylyltransferase, EC 6.3.5.1
   ATP + Deamino-NAD+ + L-Glutamine + H2O -> AMP + L-Glutamate + H+ + Nicotinamide adenine dinucleotide + Diphosphate  (cytosol)
   Genes: WP_033342229.1
2. Purine nucleoside phosphorylase, EC 2.4.2.1
   Phosphate + N Ribosylnicotinamide C11H15N2O5 <-> H+ + Nicotinamide + Alpha-D-Ribose 1-phosphate  (cytosol)
   Genes: WP_033339463.1

Nicotinate and nicotinamide metabolism
1. NAPRTase, EC 2.4.2.11
   H+ + Nicotinate + 5-Phospho-alpha-D-ribose 1-diphosphate -> Nicotinate D-ribonucleotide + Diphosphate  (cytosol)
   Genes: WP_033339797.1

Purine metabolism
1. Nucleoside diphosphate kinase  ATPIDP, EC 2.7.4.6
   ATP + IDP -> ADP + ITP  (cytosol)
   Genes: WP_033340098.1 or WP_051800121.1

Other
1. Ammomnium proton dissociation
   H+ + Ammonia <-> Ammonium  (cytosol)
   Genes: none (spontaneous)

Biomass and maintenance functions
1. Nucleoside-triphosphatase (ATP), EC 3.6.4.9
   ATP + H2O -> ADP + H+ + Phosphate  (cytosol)
   Genes: WP_033342371.1 or WP_033343450.1
2. ATP maintenance requirement, EC 3.6.1.15, 3.6.1.3, 3.6.1.5
   ATP + H2O -> ADP + H+ + Phosphate  (cytosol)
   Genes: none (spontaneous)

Photorespiration/Glyoxylate Degredation
1. Oxalate decarboxylase, EC 4.1.1.2
   H+ + Oxalate -> CO2 + Formate  (cytosol)
   Genes: WP_033339712.1

Gluconeogenesis
1. Pyruvate dehydrogenase (lipoamide), EC 1.2.4.1
   H+ + Pyruvate + Lipoamide -> CO2 + S-Acetyldihydrolipoamide  (cytosol)
   Genes: WP_033343445.1 and WP_085067146.1
2. Pyruvate dehydrogenase (dihydrolipoamide) reversible, EC 2.3.1.12
   Coenzyme A + S-Acetyldihydrolipoamide <-> Acetyl-CoA + Dihydrolipoamide  (cytosol)

Respiration
1. Polyphosphate kinase
   ATP + Diphosphate -> ADP + Inorganic triphosphate  (cytosol)
   Genes: WP_033337491.1 or WP_085066975.1
2. Polyphosphate kinase
   ATP + Phosphate -> ADP + Diphosphate  (cytosol)
   Genes: WP_033337491.1

CoA Biosynthesis
1. 4'-Phosphopantothenate:L-cysteine ligase, EC 6.3.2.5
   D-4'-Phosphopantothenate + ATP + L-Cysteine -> N-((R)-4-Phosphopantothenoyl)-L-cysteine + AMP + H+ + Diphosphate  (cytosol)
   Genes: WP_033341756.1

Vitamin B6 metabolism
1. Pyridoxine oxidase, EC 1.4.3.5
   O2 + Pyridoxine -> Hydrogen peroxide + Pyridoxal  (cytosol)
   Genes: WP_033339393.1 or WP_033341540.1

Pyridoxine Metabolism
1. Pyridoxal oxidase, EC 1.4.3.5
   2 Hydrogen peroxide + Pyridoxamine -> 2 H2O + Ammonium + 0.5 O2 + Pyridoxal  (cytosol)
   Genes: WP_033339393.1

Raffinose Metabolism
1. Raffinose hydrolyzing enzyme, EC 3.2.1.26
   H2O + Raffinose -> D-Fructose + Melibiose  (cytosol)
   Genes: WP_085067013.1

Alternate Carbon source
1. Raffinose hydrolase, EC 3.2.1.26
   H2O + Raffinose -> D-Fructose + Melibiose  (periplasm)
   Genes: WP_085067013.1

Secondary transporters
1. D sorbitol transport in via proton symport
   H+ [extracellular space] + D-Sorbitol [extracellular space] -> H+ [cytosol] + D-Sorbitol [cytosol]
   Genes: WP_051799219.1

Cofactor Metabolism
1. SHCHF2
   Fe2+ + Sirohydrochlorin 2 -> 2 H+ + Siroheme  (cytosol)
   Genes: WP_033344497.1

Oxidoreduction of electron transfer metabolites
1. Succinyl-coA reductase (NADPH), EC 1.2.1.76
   H+ + Nicotinamide adenine dinucleotide phosphate - reduced + Succinyl-CoA <-> Coenzyme A + Nicotinamide adenine dinucleotide phosphate + Succinic semialdehyde  (cytosol)
   Genes: WP_033341577.1

Lipopolysaccharide biosynthesis
1. DTDP-4-dehydrorhamnose reductase, EC 1.1.1.133
   DTDP-L-rhamnose + Nicotinamide adenine dinucleotide phosphate <-> DTDP-4-dehydro-6-deoxy-L-mannose + H+ + Nicotinamide adenine dinucleotide phosphate - reduced  (cytosol)
   Genes: WP_033341326.1

Cofactor and Prosthetic Group Metabolism
1. Hydrogen peroxide reductase (thioredoxin), EC 1.11.1.16
   Hydrogen peroxide + Reduced thioredoxin -> 2 H2O + Oxidized thioredoxin  (cytosol)
   Genes: WP_033341240.1 or (WP_033340236.1 and WP_033344392.1) or (WP_033343651.1 and WP_033344392.1) or (WP_033344392.1 and WP_033345391.1)

Aminosugar metabolism
1. UDP-N-acetyl-D-glucosamine 2-epimerase (Hydrolysis), EC 5.1.3.7
   H2O + UDP-N-acetyl-D-glucosamine -> N-Acetyl-D-mannosamine + H+ + UDP  (cytosol)
   Genes: WP_051798914.1

UREA CYCLE
1. Urease, EC 3.5.1.5
   2 H+ + H2O + Urea -> CO2 + 2 Ammonium  (cytosol)
   Genes: WP_033341786.1 and WP_033341787.1 and WP_033341788.1

Transport, ABC system
1. Urea transport via ABC system (periplasm)
   ATP [cytosol] + H2O [cytosol] + Urea [periplasm] -> ADP [cytosol] + H+ [cytosol] + Phosphate [cytosol] + Urea [cytosol]
   Genes: WP_033340305.1 and WP_033341800.1 and WP_033341801.1 and WP_033341802.1 and WP_085066684.1

Aromatic Compounds Degradation, Toluene Pathway
1. Toluene monooxygenase  pWW0, EC 1.14.13, 1.14.13.
   H+ + Nicotinamide adenine dinucleotide - reduced + O2 + Toluene -> H2O + Nicotinamide adenine dinucleotide + Benzyl alcohol  (cytosol)